A KEGG organism pathway
Organism: Aquaspirillum sp. LM1 (Prokaryotes > Bacteria > Betaproteobacteria > Aquaspirillum)
The steps and any description are KEGG's general ones. This genome's genes are matched to them by orthology.
Only part of this genome's gene assignments is listed here.

[Reaction sequence 1]
1. L-Leucine <=> 4-Methyl-2-oxopentanoate. L-Leucine + 2-Oxoglutarate <=> 4-Methyl-2-oxopentanoate + L-Glutamate (R01090, EC 2.6.1.42). Catalysed by branched-chain amino acid aminotransferase: BXU06_05545.
2. 4-Methyl-2-oxopentanoate + Enzyme N6-(lipoyl)lysine => [Dihydrolipoyllysine-residue (2-methylpropanoyl)transferase] S-(3-methylbutanoyl)dihydrolipoyllysine. 4-Methyl-2-oxopentanoate + Thiamin diphosphate <=> 3-Methyl-1-hydroxybutyl-ThPP + CO2 (R07601, EC 1.2.4.4). Catalysed by 2-oxoisovalerate dehydrogenase E1 component subunit alpha: BXU06_09060; 2-oxoisovalerate dehydrogenase E1 component subunit beta: BXU06_09065. Then: 3-Methyl-1-hydroxybutyl-ThPP + Enzyme N6-(lipoyl)lysine <=> [Dihydrolipoyllysine-residue (2-methylpropanoyl)transferase] S-(3-methylbutanoyl)dihydrolipoyllysine + Thiamin diphosphate (R07602, EC 1.2.4.4). Catalysed by 2-oxoisovalerate dehydrogenase E1 component subunit alpha: BXU06_09060; 2-oxoisovalerate dehydrogenase E1 component subunit beta: BXU06_09065.
3. [Dihydrolipoyllysine-residue (2-methylpropanoyl)transferase] S-(3-methylbutanoyl)dihydrolipoyllysine => 3-Methylbutanoyl-CoA + Enzyme N6-(dihydrolipoyl)lysine. 3-Methylbutanoyl-CoA + Enzyme N6-(dihydrolipoyl)lysine <=> CoA + [Dihydrolipoyllysine-residue (2-methylpropanoyl)transferase] S-(3-methylbutanoyl)dihydrolipoyllysine (R04097, EC 2.3.1.168). Catalysed by 2-oxoisovalerate dehydrogenase E2 component (dihydrolipoyl transacylase): BXU06_09070.
4. Enzyme N6-(dihydrolipoyl)lysine => Enzyme N6-(lipoyl)lysine. Enzyme N6-(dihydrolipoyl)lysine + NAD+ <=> Enzyme N6-(lipoyl)lysine + NADH + H+ (R07618, EC 1.8.1.4). Catalysed by dihydrolipoyl dehydrogenase: BXU06_00235, BXU06_03505.
5. From the product of step 3: 3-Methylbutanoyl-CoA => 3-Methylcrotonyl-CoA. 3-Methylbutanoyl-CoA + FAD <=> 3-Methylcrotonyl-CoA + FADH2 (R04095, EC 1.3.8.4). Catalysed by isovaleryl-CoA dehydrogenase: BXU06_09280.
6. 3-Methylcrotonyl-CoA => 3-Methylglutaconyl-CoA. ATP + 3-Methylcrotonyl-CoA + HCO3- <=> ADP + Orthophosphate + 3-Methylglutaconyl-CoA (R04138, EC 6.4.1.4). Catalysed by 3-methylcrotonyl-CoA carboxylase alpha subunit: BXU06_09295; 3-methylcrotonyl-CoA carboxylase beta subunit: BXU06_09285.
7. 3-Methylglutaconyl-CoA <=> (S)-3-Hydroxy-3-methylglutaryl-CoA. (S)-3-Hydroxy-3-methylglutaryl-CoA <=> 3-Methylglutaconyl-CoA + H2O (R02085, EC 4.2.1.18). Catalysed by methylglutaconyl-CoA hydratase: BXU06_01515, BXU06_05680, BXU06_09290.
8. (S)-3-Hydroxy-3-methylglutaryl-CoA => Acetoacetate. (S)-3-Hydroxy-3-methylglutaryl-CoA <=> Acetyl-CoA + Acetoacetate (R01360, EC 4.1.3.4). Catalysed by hydroxymethylglutaryl-CoA lyase: BXU06_09300.

[Further reactions]
- 3-Methyl-2-oxobutanoic acid + Thiamin diphosphate => 2-Methyl-1-hydroxypropyl-ThPP. 3-Methyl-2-oxobutanoic acid + Thiamin diphosphate <=> 2-Methyl-1-hydroxypropyl-ThPP + CO2 (R07599, EC 1.2.4.4). Catalysed by 2-oxoisovalerate dehydrogenase E1 component subunit alpha: BXU06_09060; 2-oxoisovalerate dehydrogenase E1 component subunit beta: BXU06_09065.
- 2-Methyl-1-hydroxypropyl-ThPP + Enzyme N6-(lipoyl)lysine <=> [Dihydrolipoyllysine-residue (2-methylpropanoyl)transferase] S-(2-methylpropanoyl)dihydrolipoyllysine + Thiamin diphosphate (R07600, EC 1.2.4.4). Catalysed by 2-oxoisovalerate dehydrogenase E1 component subunit alpha: BXU06_09060; 2-oxoisovalerate dehydrogenase E1 component subunit beta: BXU06_09065.
- (S)-3-Methyl-2-oxopentanoic acid + Thiamin diphosphate => 2-Methyl-1-hydroxybutyl-ThPP. (S)-3-Methyl-2-oxopentanoic acid + Thiamin diphosphate <=> 2-Methyl-1-hydroxybutyl-ThPP + CO2 (R07603, EC 1.2.4.4). Catalysed by 2-oxoisovalerate dehydrogenase E1 component subunit alpha: BXU06_09060; 2-oxoisovalerate dehydrogenase E1 component subunit beta: BXU06_09065.
- Enzyme N6-(lipoyl)lysine + 2-Methyl-1-hydroxybutyl-ThPP => [Dihydrolipoyllysine-residue (2-methylpropanoyl)transferase] S-(2-methylbutanoyl)dihydrolipoyllysine + Thiamin diphosphate. 2-Methyl-1-hydroxybutyl-ThPP + Enzyme N6-(lipoyl)lysine <=> [Dihydrolipoyllysine-residue (2-methylpropanoyl)transferase] S-(2-methylbutanoyl)dihydrolipoyllysine + Thiamin diphosphate (R07604, EC 1.2.4.4). Catalysed by 2-oxoisovalerate dehydrogenase E1 component subunit alpha: BXU06_09060; 2-oxoisovalerate dehydrogenase E1 component subunit beta: BXU06_09065.
- [Dihydrolipoyllysine-residue (2-methylpropanoyl)transferase] S-(2-methylbutanoyl)dihydrolipoyllysine => (S)-2-Methylbutanoyl-CoA + Enzyme N6-(dihydrolipoyl)lysine. (S)-2-Methylbutanoyl-CoA + Enzyme N6-(dihydrolipoyl)lysine <=> CoA + [Dihydrolipoyllysine-residue (2-methylpropanoyl)transferase] S-(2-methylbutanoyl)dihydrolipoyllysine (R03174, EC 2.3.1.168). Catalysed by 2-oxoisovalerate dehydrogenase E2 component (dihydrolipoyl transacylase): BXU06_09070.
- (S)-2-Methylbutanoyl-CoA => 2-Methylbut-2-enoyl-CoA. (S)-2-Methylbutanoyl-CoA + Acceptor <=> 2-Methylbut-2-enoyl-CoA + Reduced acceptor (R03172, EC 1.3.8.1). Catalysed by butyryl-CoA dehydrogenase: BXU06_03080.
- 2-Methylbut-2-enoyl-CoA => (2S,3S)-3-Hydroxy-2-methylbutanoyl-CoA. (2S,3S)-3-Hydroxy-2-methylbutanoyl-CoA <=> 2-Methylbut-2-enoyl-CoA + H2O (R04204, EC 4.2.1.17). Catalysed by enoyl-CoA hydratase: BXU06_01510.
- 2-Methylacetoacetyl-CoA => Propanoyl-CoA + Acetyl-CoA. Propanoyl-CoA + Acetyl-CoA <=> CoA + 2-Methylacetoacetyl-CoA (R00927, EC 2.3.1.16). Catalysed by acetyl-CoA acyltransferase: BXU06_07655.
- Acetyl-CoA <=> Acetoacetyl-CoA. 2 Acetyl-CoA <=> CoA + Acetoacetyl-CoA (R00238, EC 2.3.1.16, 2.3.1.9). Catalysed by acetyl-CoA C-acetyltransferase: BXU06_03085, BXU06_08695, BXU06_10570; acetyl-CoA acyltransferase: BXU06_07655.
- [Dihydrolipoyllysine-residue (2-methylpropanoyl)transferase] S-(2-methylpropanoyl)dihydrolipoyllysine => 2-Methylpropanoyl-CoA + Enzyme N6-(dihydrolipoyl)lysine. 2-Methylpropanoyl-CoA + Enzyme N6-(dihydrolipoyl)lysine <=> CoA + [Dihydrolipoyllysine-residue (2-methylpropanoyl)transferase] S-(2-methylpropanoyl)dihydrolipoyllysine (R02662, EC 2.3.1.168). Catalysed by 2-oxoisovalerate dehydrogenase E2 component (dihydrolipoyl transacylase): BXU06_09070.
- 2-Methylpropanoyl-CoA => 2-Methylprop-2-enoyl-CoA. 2-Methylpropanoyl-CoA + Acceptor <=> 2-Methylprop-2-enoyl-CoA + Reduced acceptor (R02661, EC 1.3.8.1). Catalysed by butyryl-CoA dehydrogenase: BXU06_03080.
- 2-Methylprop-2-enoyl-CoA => (S)-3-Hydroxyisobutyryl-CoA. 2-Methylprop-2-enoyl-CoA + H2O <=> (S)-3-Hydroxyisobutyryl-CoA (R04224, EC 4.2.1.17). Catalysed by enoyl-CoA hydratase: BXU06_01510.
- (S)-3-Hydroxyisobutyrate <=> (S)-Methylmalonate semialdehyde. (S)-3-Hydroxyisobutyrate + NAD+ <=> (S)-Methylmalonate semialdehyde + NADH + H+ (R05066, EC 1.1.1.31). Catalysed by 3-hydroxyisobutyrate dehydrogenase: BXU06_03160.
- 3-Methylcrotonyl-CoA <=> 3-Hydroxyisovaleryl-CoA. 3-Hydroxyisovaleryl-CoA <=> 3-Methylcrotonyl-CoA + H2O (R04137, EC 4.2.1.17). Catalysed by enoyl-CoA hydratase: BXU06_01510.
- Acetoacetate => Acetoacetyl-CoA. ATP + Acetoacetate + CoA <=> AMP + Diphosphate + Acetoacetyl-CoA (R01357, EC 6.2.1.16). Catalysed by acetoacetyl-CoA synthetase: BXU06_09310.
- L-Valine <=> 3-Methyl-2-oxobutanoic acid. L-Valine + 2-Oxoglutarate <=> 3-Methyl-2-oxobutanoic acid + L-Glutamate (R01214, EC 2.6.1.42). Catalysed by branched-chain amino acid aminotransferase: BXU06_05545.
- 2-Methyl-3-oxopropanoate => Propanoyl-CoA. 2-Methyl-3-oxopropanoate + CoA + NAD+ <=> Propanoyl-CoA + CO2 + NADH + H+ (R00922, EC 1.2.1.27). Catalysed by malonate-semialdehyde dehydrogenase (acetylating) / methylmalonate-semialdehyde dehydrogenase: BXU06_03135, BXU06_16285.
- L-Isoleucine <=> (S)-3-Methyl-2-oxopentanoic acid. L-Isoleucine + 2-Oxoglutarate <=> (S)-3-Methyl-2-oxopentanoic acid + L-Glutamate (R02199, EC 2.6.1.42). Catalysed by branched-chain amino acid aminotransferase: BXU06_05545.
- L-3-Aminoisobutanoate <=> (S)-Methylmalonate semialdehyde. L-Alanine + (S)-Methylmalonate semialdehyde <=> Pyruvate + L-3-Aminoisobutanoate (R04187, EC 2.6.1.18). Catalysed by beta-alanine--pyruvate transaminase: BXU06_16290.

Name of this pathway: Valine, leucine and isoleucine degradation - Aquaspirillum sp. LM1
KEGG pathway aql00280
Class: Metabolism > Amino acid metabolism

[Modules complete in this genome]
- Leucine degradation, leucine => acetoacetate + acetyl-CoA (M00036)
